# Nutrient uptake > transition metal homeostasis > uptake systems > chelation-based strategy > iron-mobilizing coumarin biosynthesis > coumarin synthase (COSY)

Organism: Oryza sativa Japonica Group
Source: MapMan bin assignment (MapMan store resource 541)

Genes assigned to this bin (1):
- LOC4340176 (tetrahydroanabasine acetyltransferase)

Identifier: 25.4.1.2.2.2
Parent bin: Nutrient uptake > transition metal homeostasis > uptake systems > chelation-based strategy > iron-mobilizing coumarin biosynthesis
